# Purine metabolism - Thermus thermophilus HB27
KEGG pathway tth00230
Organism: Thermus thermophilus HB27 (Prokaryotes > Bacteria > Deinococcota > Thermus)
Derived from the reference map by orthology, which does not show that the pathway is active here.
Class: Metabolism > Nucleotide metabolism

De novo purine biosynthesis, PRPP + glutamine => IMP (module M00048, complete in this genome)
(1) 5-Phospho-alpha-D-ribose 1-diphosphate + L-Glutamine => 5-Phosphoribosylamine. 5-Phosphoribosylamine + Diphosphate + L-Glutamate <=> L-Glutamine + 5-Phospho-alpha-D-ribose 1-diphosphate + H2O (R01072, EC 2.4.2.14). Catalysed by amidophosphoribosyltransferase: TT_C1156.
(2) 5-Phosphoribosylamine => 5'-Phosphoribosylglycinamide. ATP + 5-Phosphoribosylamine + Glycine <=> ADP + Orthophosphate + 5'-Phosphoribosylglycinamide (R04144, EC 6.3.4.13). Catalysed by phosphoribosylamine---glycine ligase: TT_C0460.
(3) 5'-Phosphoribosylglycinamide => 5'-Phosphoribosyl-N-formylglycinamide. 10-Formyltetrahydrofolate + 5'-Phosphoribosylglycinamide <=> Tetrahydrofolate + 5'-Phosphoribosyl-N-formylglycinamide (R04325, EC 2.1.2.2). Catalysed by phosphoribosylglycinamide formyltransferase 1: TT_C0459.
(4) 5'-Phosphoribosyl-N-formylglycinamide => 2-(Formamido)-N1-(5'-phosphoribosyl)acetamidine. ATP + 5'-Phosphoribosyl-N-formylglycinamide + L-Glutamine + H2O <=> ADP + Orthophosphate + 2-(Formamido)-N1-(5'-phosphoribosyl)acetamidine + L-Glutamate (R04463, EC 6.3.5.3). Catalysed by phosphoribosylformylglycinamidine synthase subunit PurS: TT_C1152; phosphoribosylformylglycinamidine synthase subunit PurQ / glutaminase: TT_C1153; phosphoribosylformylglycinamidine synthase subunit PurL: TT_C1155.
(5) 2-(Formamido)-N1-(5'-phosphoribosyl)acetamidine => Aminoimidazole ribotide. ATP + 2-(Formamido)-N1-(5'-phosphoribosyl)acetamidine <=> ADP + Orthophosphate + Aminoimidazole ribotide (R04208, EC 6.3.3.1). Catalysed by phosphoribosylformylglycinamidine cyclo-ligase: TT_C1619.
(6) Aminoimidazole ribotide => 5-Carboxyamino-1-(5-phospho-D-ribosyl)imidazole. ATP + Aminoimidazole ribotide + HCO3- <=> ADP + Orthophosphate + 5-Carboxyamino-1-(5-phospho-D-ribosyl)imidazole (R07404, EC 6.3.4.18). Catalysed by 5-(carboxyamino)imidazole ribonucleotide synthase: TT_C0137.
(7) 5-Carboxyamino-1-(5-phospho-D-ribosyl)imidazole <=> 1-(5-Phospho-D-ribosyl)-5-amino-4-imidazolecarboxylate (R07405, EC 5.4.99.18). Catalysed by 5-(carboxyamino)imidazole ribonucleotide mutase: TT_C0138.
(8) 1-(5-Phospho-D-ribosyl)-5-amino-4-imidazolecarboxylate <=> 1-(5'-Phosphoribosyl)-5-amino-4-(N-succinocarboxamide)-imidazole. ATP + 1-(5-Phospho-D-ribosyl)-5-amino-4-imidazolecarboxylate + L-Aspartate <=> ADP + Orthophosphate + 1-(5'-Phosphoribosyl)-5-amino-4-(N-succinocarboxamide)-imidazole (R04591, EC 6.3.2.6). Catalysed by phosphoribosylaminoimidazole-succinocarboxamide synthase: TT_C1151.
(9) 1-(5'-Phosphoribosyl)-5-amino-4-(N-succinocarboxamide)-imidazole <=> 1-(5'-Phosphoribosyl)-5-amino-4-imidazolecarboxamide. 1-(5'-Phosphoribosyl)-5-amino-4-(N-succinocarboxamide)-imidazole <=> Fumarate + 1-(5'-Phosphoribosyl)-5-amino-4-imidazolecarboxamide (R04559, EC 4.3.2.2). Catalysed by adenylosuccinate lyase: TT_C1149.
(10) 1-(5'-Phosphoribosyl)-5-amino-4-imidazolecarboxamide => 1-(5'-Phosphoribosyl)-5-formamido-4-imidazolecarboxamide. 10-Formyltetrahydrofolate + 1-(5'-Phosphoribosyl)-5-amino-4-imidazolecarboxamide <=> Tetrahydrofolate + 1-(5'-Phosphoribosyl)-5-formamido-4-imidazolecarboxamide (R04560, EC 2.1.2.3). Catalysed by phosphoribosylaminoimidazolecarboxamide formyltransferase / IMP cyclohydrolase: TT_C0561.
(11) 1-(5'-Phosphoribosyl)-5-formamido-4-imidazolecarboxamide <=> IMP. IMP + H2O <=> 1-(5'-Phosphoribosyl)-5-formamido-4-imidazolecarboxamide (R01127, EC 3.5.4.10). Catalysed by phosphoribosylaminoimidazolecarboxamide formyltransferase / IMP cyclohydrolase: TT_C0561.

Guanine ribonucleotide biosynthesis, IMP => GDP,GTP (module M00050, complete in this genome)
(1) IMP => Xanthosine 5'-phosphate. IMP + NAD+ + H2O <=> Xanthosine 5'-phosphate + NADH + H+ (R01130, EC 1.1.1.205). Catalysed by IMP dehydrogenase: TT_C0064.
(2) Xanthosine 5'-phosphate => GMP. ATP + Xanthosine 5'-phosphate + Ammonia <=> AMP + Diphosphate + GMP (R01230, EC 6.3.5.2). Catalysed by GMP synthase (glutamine-hydrolysing): TT_C1187. Alternatively: ATP + Xanthosine 5'-phosphate + L-Glutamine + H2O <=> AMP + Diphosphate + GMP + L-Glutamate (R01231, EC 6.3.5.2). Catalysed by GMP synthase (glutamine-hydrolysing): TT_C1187.
(3) GMP <=> GDP. ATP + GMP <=> ADP + GDP (R00332, EC 2.7.4.8). Catalysed by guanylate kinase: TT_C1197.
(4) GDP <=> GTP. ATP + GDP <=> ADP + GTP (R00330, EC 2.7.4.6). Catalysed by nucleoside-diphosphate kinase: TT_C1798.

Adenine ribonucleotide biosynthesis, IMP => ADP,ATP (module M00049, complete in this genome)
(1) IMP => N6-(1,2-Dicarboxyethyl)-AMP. GTP + IMP + L-Aspartate <=> GDP + Orthophosphate + N6-(1,2-Dicarboxyethyl)-AMP (R01135, EC 6.3.4.4). Catalysed by adenylosuccinate synthase: TT_C1764.
(2) N6-(1,2-Dicarboxyethyl)-AMP => AMP. N6-(1,2-Dicarboxyethyl)-AMP <=> Fumarate + AMP (R01083, EC 4.3.2.2). Catalysed by adenylosuccinate lyase: TT_C1149.
(3) AMP <=> ADP. ATP + AMP <=> 2 ADP (R00127, EC 2.7.4.3). Catalysed by adenylate kinase: TT_C1307.
(4) ADP <=> ATP. ATP + NDP <=> ADP + Nucleoside triphosphate (R00331, EC 2.7.4.6). Catalysed by nucleoside-diphosphate kinase: TT_C1798.

Deoxyribonucleotide biosynthesis, ADP/GDP/CDP/UDP => dATP/dGTP/dCTP/dUTP (module M00053, complete in this genome)
(1) ADP => dADP. dADP + Thioredoxin disulfide + H2O <=> Thioredoxin + ADP (R02017, EC 1.17.4.1). Catalysed by ribonucleoside-diphosphate reductase alpha chain: TT_C1930, TT_P0162; ribonucleoside-diphosphate reductase beta chain: TT_P0161.
(2) dADP <=> dATP. ATP + dADP <=> ADP + dATP (R01137, EC 2.7.4.6). Catalysed by nucleoside-diphosphate kinase: TT_C1798.
(3) New starting compound: GDP => dGDP. dGDP + Thioredoxin disulfide + H2O <=> GDP + Thioredoxin (R02019, EC 1.17.4.1). Catalysed by ribonucleoside-diphosphate reductase alpha chain: TT_C1930, TT_P0162; ribonucleoside-diphosphate reductase beta chain: TT_P0161.
(4) dGDP <=> dGTP. ATP + dGDP <=> ADP + dGTP (R01857, EC 2.7.4.6). Catalysed by nucleoside-diphosphate kinase: TT_C1798.
(5) New starting compound: CDP => dCDP. dCDP + Thioredoxin disulfide + H2O <=> Thioredoxin + CDP (R02024, EC 1.17.4.1). Catalysed by ribonucleoside-diphosphate reductase alpha chain: TT_C1930, TT_P0162; ribonucleoside-diphosphate reductase beta chain: TT_P0161.
(6) dCDP => dCTP. ATP + dCDP <=> ADP + dCTP (R02326, EC 2.7.4.6). Catalysed by nucleoside-diphosphate kinase: TT_C1798.
(7) New starting compound: UDP => dUDP. dUDP + Thioredoxin disulfide + H2O <=> Thioredoxin + UDP (R02018, EC 1.17.4.1). Catalysed by ribonucleoside-diphosphate reductase alpha chain: TT_C1930, TT_P0162; ribonucleoside-diphosphate reductase beta chain: TT_P0161.
(8) dUDP => dUTP. ATP + dUDP <=> ADP + dUTP (R02331, EC 2.7.4.6). Catalysed by nucleoside-diphosphate kinase: TT_C1798.

Adenine ribonucleotide degradation, AMP => Urate (module M00958, partly present)
(1) AMP => IMP. Reaction R00181. No gene is listed for this step.
(2) IMP => Inosine. IMP + H2O <=> Inosine + Orthophosphate (R01126, EC 3.1.3.5). Catalysed by 5'/3'-nucleotidase: surE (TT_C1625), surE (TT_P0028); 5'-nucleotidase / UDP-sugar diphosphatase: TT_C0964.
(3) From the substrate of step 1: AMP => Adenosine. AMP + H2O <=> Adenosine + Orthophosphate (R00183, EC 3.1.3.5). Catalysed by 5'/3'-nucleotidase: surE; 5'-nucleotidase / UDP-sugar diphosphatase: TT_C0964.
(4) Adenosine => Inosine. Adenosine + H2O <=> Inosine + Ammonia (R01560, EC 3.5.4.4). Catalysed by purine-nucleoside/S-methyl-5'-thioadenosine phosphorylase / adenosine deaminase: TT_C1624.
(5) Inosine <=> Hypoxanthine. Inosine + Orthophosphate <=> Hypoxanthine + alpha-D-Ribose 1-phosphate (R01863, EC 2.4.2.1). Catalysed by purine-nucleoside phosphorylase: TT_C0194; purine-nucleoside phosphorylase: TT_C1070; purine-nucleoside/S-methyl-5'-thioadenosine phosphorylase / adenosine deaminase: TT_C1624.
(6) Hypoxanthine => Xanthine. Reaction R01768 or R01769. No gene is listed for this step.
(7) Xanthine => Urate. Reaction R02103 or R02107. No gene is listed for this step.

Guanine ribonucleotide degradation, GMP => Urate (module M00959, partly present)
(1) GMP => Guanosine. GMP + H2O <=> Guanosine + Orthophosphate (R01227, EC 3.1.3.5). Catalysed by 5'/3'-nucleotidase: surE; 5'-nucleotidase / UDP-sugar diphosphatase: TT_C0964.
(2) Guanosine <=> Guanine. Guanosine + Orthophosphate <=> Guanine + alpha-D-Ribose 1-phosphate (R02147, EC 2.4.2.1). Catalysed by purine-nucleoside phosphorylase: TT_C0194; purine-nucleoside phosphorylase: TT_C1070; purine-nucleoside/S-methyl-5'-thioadenosine phosphorylase / adenosine deaminase: TT_C1624.
(3) Guanine => Xanthine. Reaction R01676. No gene is listed for this step.
(4) Xanthine => Urate. Reaction R02103 or R02107. No gene is listed for this step.

Further reactions
D-Ribose 5-phosphate => 5-Phospho-alpha-D-ribose 1-diphosphate. ATP + D-Ribose 5-phosphate <=> AMP + 5-Phospho-alpha-D-ribose 1-diphosphate (R01049, EC 2.7.6.1). Catalysed by ribose-phosphate pyrophosphokinase: TT_C1184, TT_C1274.
Hypoxanthine => IMP. IMP + Diphosphate <=> Hypoxanthine + 5-Phospho-alpha-D-ribose 1-diphosphate (R01132, EC 2.4.2.8). Catalysed by hypoxanthine phosphoribosyltransferase: TT_C1766.
Adenine <=> Deoxyadenosine. Deoxyadenosine + Orthophosphate <=> Adenine + 2-Deoxy-D-ribose 1-phosphate (R02557, EC 2.4.2.1). Catalysed by purine-nucleoside phosphorylase: TT_C0194; purine-nucleoside phosphorylase: TT_C1070.
dAMP <=> dADP. ATP + dAMP <=> ADP + dADP (R01547, EC 2.7.4.3). Catalysed by adenylate kinase: TT_C1307.
dAMP <=> Deoxyadenosine. dAMP + H2O <=> Deoxyadenosine + Orthophosphate (R02088, EC 3.1.3.5). Catalysed by 5'/3'-nucleotidase: surE; 5'-nucleotidase / UDP-sugar diphosphatase: TT_C0964.
Deoxyinosine <=> Hypoxanthine. Deoxyinosine + Orthophosphate <=> Hypoxanthine + 2-Deoxy-D-ribose 1-phosphate (R02748, EC 2.4.2.1). Catalysed by purine-nucleoside phosphorylase: TT_C0194; purine-nucleoside phosphorylase: TT_C1070.
Adenosine <=> Adenine. Adenosine + Orthophosphate <=> Adenine + alpha-D-Ribose 1-phosphate (R01561, EC 2.4.2.1). Catalysed by purine-nucleoside phosphorylase: TT_C0194; purine-nucleoside phosphorylase: TT_C1070; purine-nucleoside/S-methyl-5'-thioadenosine phosphorylase / adenosine deaminase: TT_C1624.
Xanthine => Xanthosine 5'-phosphate. Xanthosine 5'-phosphate + Diphosphate <=> Xanthine + 5-Phospho-alpha-D-ribose 1-diphosphate (R02142, EC 2.4.2.8). Catalysed by hypoxanthine phosphoribosyltransferase: TT_C1766.
Xanthosine 5'-phosphate => Xanthosine. Xanthosine 5'-phosphate + H2O <=> Xanthosine + Orthophosphate (R02719, EC 3.1.3.5). Catalysed by 5'/3'-nucleotidase: surE; 5'-nucleotidase / UDP-sugar diphosphatase: TT_C0964.
Xanthosine <=> Xanthine. Xanthosine + Orthophosphate <=> Xanthine + alpha-D-Ribose 1-phosphate (R02297, EC 2.4.2.1). Catalysed by purine-nucleoside phosphorylase: TT_C0194; purine-nucleoside phosphorylase: TT_C1070.
P1,P4-Bis(5'-adenosyl)tetraphosphate => ATP. P1,P4-Bis(5'-adenosyl)tetraphosphate + H2O <=> ATP + AMP (R00184, EC 3.6.1.17, 3.6.1.61). Catalysed by bis(5'-nucleosidyl)-tetraphosphatase: TT_C1859; diadenosine hexaphosphate hydrolase (ATP-forming): TT_C1519.
Guanine => GMP. GMP + Diphosphate <=> Guanine + 5-Phospho-alpha-D-ribose 1-diphosphate (R01229, EC 2.4.2.8). Catalysed by hypoxanthine phosphoribosyltransferase: TT_C1766.
dGTP => dGMP. dGTP + H2O <=> dGMP + Diphosphate (R01855, EC 3.6.1.-). Catalysed by XTP/dITP diphosphohydrolase: TT_C1290.
dGMP <=> Deoxyguanosine. dGMP + H2O <=> Deoxyguanosine + Orthophosphate (R01968, EC 3.1.3.5). Catalysed by 5'/3'-nucleotidase: surE; 5'-nucleotidase / UDP-sugar diphosphatase: TT_C0964.
dGMP <=> dGDP. ATP + dGMP <=> ADP + dGDP (R02090, EC 2.7.4.8). Catalysed by guanylate kinase: TT_C1197.
N6-Succino-2-amino-2'-deoxyadenylate => dZMP. N6-Succino-2-amino-2'-deoxyadenylate <=> dZMP + Fumarate (R12851, EC 4.3.2.2). Catalysed by adenylosuccinate lyase: TT_C1149.
dZMP => dZDP. dZMP + ATP <=> dZDP + ADP (R12852, EC 2.7.4.8). Catalysed by guanylate kinase: TT_C1197.
dZDP => dZTP. dZDP + ATP <=> dZTP + ADP (R12853, EC 2.7.4.6). Catalysed by nucleoside-diphosphate kinase: TT_C1798.
Deoxyguanosine <=> Guanine. Deoxyguanosine + Orthophosphate <=> Guanine + 2-Deoxy-D-ribose 1-phosphate (R01969, EC 2.4.2.1). Catalysed by purine-nucleoside phosphorylase: TT_C0194; purine-nucleoside phosphorylase: TT_C1070.
dGTP => Deoxyguanosine. dGTP + H2O <=> Deoxyguanosine + Triphosphate (R01856, EC 3.1.5.1). Catalysed by dGTPase: TT_C0044.
GTP => Guanosine 3'-diphosphate 5'-triphosphate. ATP + GTP <=> AMP + Guanosine 3'-diphosphate 5'-triphosphate (R00429, EC 2.7.6.5). Catalysed by GTP diphosphokinase / guanosine-3',5'-bis(diphosphate) 3'-diphosphatase: TT_C1355.
Guanosine 3'-diphosphate 5'-triphosphate <=> Guanosine 3',5'-bis(diphosphate). Guanosine 3'-diphosphate 5'-triphosphate + H2O <=> Guanosine 3',5'-bis(diphosphate) + Orthophosphate (R03409, EC 3.6.1.11, 3.6.1.40). Catalysed by exopolyphosphatase / guanosine-5'-triphosphate,3'-diphosphate pyrophosphatase: TT_C0636.
Guanosine 3',5'-bis(diphosphate) <=> GDP. Guanosine 3',5'-bis(diphosphate) + H2O <=> GDP + Diphosphate (R00336, EC 3.1.7.2). Catalysed by GTP diphosphokinase / guanosine-3',5'-bis(diphosphate) 3'-diphosphatase: TT_C1355.
GTP => P1,P4-Bis(5'-guanosyl) tetraphosphate. P1,P4-Bis(5'-guanosyl) tetraphosphate + H2O <=> GTP + GMP (R01232, EC 3.6.1.17). Catalysed by bis(5'-nucleosidyl)-tetraphosphatase: TT_C1859.
IDP <=> ITP. ATP + IDP <=> ADP + ITP (R00722, EC 2.7.4.6). Catalysed by nucleoside-diphosphate kinase: TT_C1798.
ITP => IMP. ITP + H2O <=> IMP + Diphosphate (R00720, EC 3.6.1.66). Catalysed by XTP/dITP diphosphohydrolase: TT_C1290.
ADP-ribose => D-Ribose 5-phosphate. ADP-ribose + H2O <=> AMP + D-Ribose 5-phosphate (R01054, EC 3.6.1.13, 3.6.1.-). Catalysed by ADP-ribose diphosphatase: TT_C0160, mutT (TT_C0511).
alpha-D-Ribose 1-phosphate <=> D-Ribose 5-phosphate (R01057, EC 5.4.2.2, 5.4.2.7). Catalysed by phosphoglucomutase: TT_C1630; phosphopentomutase: TT_C1659.
P1,P4-Bis(5'-xanthosyl) tetraphosphate => XTP. P1,P4-Bis(5'-xanthosyl) tetraphosphate + H2O <=> XTP + Xanthosine 5'-phosphate (R02805, EC 3.6.1.17). Catalysed by bis(5'-nucleosidyl)-tetraphosphatase: TT_C1859.
XTP => Xanthosine 5'-phosphate. XTP + H2O <=> Xanthosine 5'-phosphate + Diphosphate (R02720, EC 3.6.1.66). Catalysed by XTP/dITP diphosphohydrolase: TT_C1290.
dIDP <=> dITP. ATP + dIDP <=> ADP + dITP (R03530, EC 2.7.4.6). Catalysed by nucleoside-diphosphate kinase: TT_C1798.
dITP => 2'-Deoxyinosine 5'-phosphate. dITP + H2O <=> 2'-Deoxyinosine 5'-phosphate + Diphosphate (R03531, EC 3.6.1.66). Catalysed by XTP/dITP diphosphohydrolase: TT_C1290.
2',3'-Cyclic AMP => 3'-AMP. 2',3'-Cyclic AMP + H2O <=> 3'-AMP (R03537, EC 3.1.4.16). Catalysed by 2',3'-cyclic-nucleotide 2'-phosphodiesterase / phosphoenolpyruvate phosphatase: TT_C0259.
3'-AMP => Adenosine. 3'-AMP + H2O <=> Adenosine + Orthophosphate (R01562, EC 3.1.3.6). Catalysed by 5'/3'-nucleotidase: surE.
2',3'-Cyclic GMP => Guanosine 3'-phosphate. 2',3'-Cyclic GMP + H2O <=> Guanosine 3'-phosphate (R05135, EC 3.1.4.16). Catalysed by 2',3'-cyclic-nucleotide 2'-phosphodiesterase / phosphoenolpyruvate phosphatase: TT_C0259.
Guanosine 3'-phosphate => Guanosine. Guanosine 3'-phosphate + H2O <=> Guanosine + Orthophosphate (R02148, EC 3.1.3.6). Catalysed by 5'/3'-nucleotidase: surE.
Sulfate => Adenylyl sulfate. ATP + Sulfate <=> Diphosphate + Adenylyl sulfate (R00529, EC 2.7.7.4). Catalysed by sulfate adenylyltransferase: TT_C0307.

Compounds on the reference map, across all species
ATP; ADP; CO2; Ammonia; AMP; GDP; Glycine; DNA; GTP; RNA; Glyoxylate; 3'-Phosphoadenylyl sulfate; Adenosine 3',5'-bisphosphate; Sulfate; L-Glutamine; ITP; Urea; IDP; D-Ribose 5-phosphate; 5-Phospho-alpha-D-ribose 1-diphosphate; IMP; dATP; GMP; Adenine; Carbamoyl phosphate; dADP; Oxalate; Adenosine; Adenylyl sulfate; Guanine; Hypoxanthine; dGTP; HCO3-; Inosine; ADP-ribose; Deoxyguanosine; dAMP; dGDP; dGMP; Urate; Xanthine; Guanosine; Allantoate; Deoxyadenosine; 3',5'-Cyclic AMP; (S)-Ureidoglycolate; alpha-D-Ribose 1-phosphate; Xanthosine 5'-phosphate; XTP; Oxalureate; 3',5'-Cyclic GMP; Guanosine 3',5'-bis(diphosphate); P1,P4-Bis(5'-adenosyl)tetraphosphate; P1,P4-Bis(5'-guanosyl) tetraphosphate; dIDP; dITP; 3'-AMP; Oxamate; Xanthosine; (S)-Ureidoglycine; (R)(-)-Allantoin; (S)-Allantoin; 2',3'-Cyclic AMP; N-Formiminoglycine; 5-Phosphoribosylamine; Aminoimidazole ribotide; Adenosine tetraphosphate; Inosine 5'-tetraphosphate; N6-(1,2-Dicarboxyethyl)-AMP; 5'-Phosphoribosylglycinamide; 5-Amino-4-imidazolecarboxyamide; 5'-Phosphoribosyl-N-formylglycinamide; P1,P4-Bis(5'-xanthosyl) tetraphosphate; Guanosine 3'-diphosphate 5'-triphosphate; 2-(Formamido)-N1-(5'-phosphoribosyl)acetamidine; 1-(5'-Phosphoribosyl)-5-amino-4-imidazolecarboxamide; 1-(5'-Phosphoribosyl)-5-formamido-4-imidazolecarboxamide; 1-(5-Phospho-D-ribosyl)-5-amino-4-imidazolecarboxylate; 1-(5'-Phosphoribosyl)-5-amino-4-(N-succinocarboxamide)-imidazole; 5-Aminoimidazole; Deoxyinosine; Urate-3-ribonucleoside; 5-Ureido-4-imidazole carboxylate; 5-Amino-4-imidazole carboxylate; Acetyl adenylate; Guanosine 3'-phosphate; 2',3'-Cyclic GMP; Imidazolone; 2'-Deoxyinosine 5'-phosphate; P1,P3-Bis(5'-adenosyl) triphosphate; 5'-Benzoylphosphoadenosine; 5'-Butyrylphosphoinosine; 5-Hydroxyisourate; 5-Hydroxy-2-oxo-4-ureido-2,5-dihydro-1H-imidazole-5-carboxylate; 5-Carboxyamino-1-(5-phospho-D-ribosyl)imidazole; N6-Succino-2-amino-2'-deoxyadenylate; dZMP; dZDP; dZTP; 8-Hydroxyadenine; 2,8-Dihydroxyadenine

Modules complete in this genome
De novo purine biosynthesis, PRPP + glutamine => IMP (M00048)
Adenine ribonucleotide biosynthesis, IMP => ADP,ATP (M00049)
Guanine ribonucleotide biosynthesis, IMP => GDP,GTP (M00050)
Deoxyribonucleotide biosynthesis, ADP/GDP/CDP/UDP => dATP/dGTP/dCTP/dUTP (M00053)
PRPP biosynthesis, ribose-5P => PRPP (M00005)

Related pathways
Pentose phosphate pathway; Arginine biosynthesis; Alanine, aspartate and glutamate metabolism; Glycine, serine and threonine metabolism; Histidine metabolism; Glyoxylate and dicarboxylate metabolism; Thiamine metabolism; Riboflavin metabolism; Folate biosynthesis
